Organism: Certhia familiaris. Proteins placed by automatic annotation (unreviewed entries).

Sub-pathway: glutathione from L-cysteine and L-glutamate
Step 1 of 2: glutamate--cysteine ligase (EC 6.3.2.2). Genes: Gclc (CERFAM_R01503, A0A851RQU2)
  L-cysteine + L-glutamate + ATP = gamma-L-glutamyl-L-cysteine + ADP + phosphate + H(+) [RHEA:13285]
Step 2 of 2: glutathione synthase (EC 6.3.2.3). Genes: Gss (CERFAM_R03495, A0A851S7R5)
  gamma-L-glutamyl-L-cysteine + glycine + ATP = glutathione + ADP + phosphate + H(+) [RHEA:13557]
  gamma-L-glutamyl-(2S)-2-aminobutanoate + glycine + ATP = ophthalmate + ADP + phosphate + H(+) [RHEA:72075]

Not placed at a step:
Other members. Genes: Gclm (CERFAM_R00495, A0A851S3E1)

Pathway: glutathione biosynthesis (sulfur metabolism) in Certhia familiaris.
